Glyoxylate and dicarboxylate metabolism in Xenorhabdus miraniensis

Class: Carbohydrate metabolism. Proteins placed by automatic annotation (unreviewed entries).

Member: 2-dehydro-3-deoxy-phosphogluconate aldolase (EC 4.1.2.14). Genes: Xmir_00102 (A0A2D0JWU7)
  2-dehydro-3-deoxy-6-phospho-D-gluconate = D-glyceraldehyde 3-phosphate + pyruvate [RHEA:17089]
